Organism: Neodrepanis coruscans. Proteins placed by automatic annotation (unreviewed entries).

Sub-pathway: D-glyceraldehyde 3-phosphate and glycerone phosphate from D-glucose
Step 1 of 4: hexokinase (EC 2.7.1.1); glucokinase (EC 2.7.1.2); mannokinase (EC 2.7.1.7). Genes: Hk3 (NEOCOR_R02107, A0A7L2S1Y5)
  D-glucose + ATP = D-glucose 6-phosphate + ADP + H(+) [RHEA:17825]
  a D-hexose + ATP = a D-hexose 6-phosphate + ADP + H(+) [RHEA:22740]
  D-fructose + ATP = D-fructose 6-phosphate + ADP + H(+) [RHEA:16125]
  D-mannose + ATP = D-mannose 6-phosphate + ADP + H(+) [RHEA:11028]
Step 2 of 4: glucose-6-phosphate isomerase (EC 5.3.1.9). Genes: Gpi (NEOCOR_R08368, A0A7L2RQW7)
  alpha-D-glucose 6-phosphate = beta-D-fructose 6-phosphate [RHEA:11816]
Step 3 of 4: 6-phosphofructokinase (EC 2.7.1.11). Genes: Pfkp (NEOCOR_R05807, A0A7L2RMB4), Pfkm (NEOCOR_R02093, A0A7L2RXD5), Pfkl (NEOCOR_R05676, A0A7L2RYS6)
  beta-D-fructose 6-phosphate + ATP = beta-D-fructose 1,6-bisphosphate + ADP + H(+) [RHEA:16109]

Sub-pathway: D-glyceraldehyde 3-phosphate from glycerone phosphate
Step 1 of 1: triose-phosphate isomerase (EC 5.3.1.1); methylglyoxal synthase (EC 4.2.3.3). Genes: Tpi1 (NEOCOR_R02112, A0A7L2RXD3)
  D-glyceraldehyde 3-phosphate = dihydroxyacetone phosphate [RHEA:18585]
  dihydroxyacetone phosphate = methylglyoxal + phosphate [RHEA:17937]

Sub-pathway: pyruvate from D-glyceraldehyde 3-phosphate
Step 1 of 5: glyceraldehyde-3-phosphate dehydrogenase (phosphorylating) (EC 1.2.1.12); glyceraldehyde-3-phosphate dehydrogenase (NAD(P)(+)) (phosphorylating) (EC 1.2.1.59). Genes: Gapdh (NEOCOR_R00742, A0A7L2RRE7)
  D-glyceraldehyde 3-phosphate + phosphate + NAD(+) = (2R)-3-phospho-glyceroyl phosphate + NADH + H(+) [RHEA:10300]
  S-nitroso-L-cysteinyl-[GAPDH] + L-cysteinyl-[protein] = L-cysteinyl-[GAPDH] + S-nitroso-L-cysteinyl-[protein] [RHEA:66684]
Step 2 of 5: phosphoglycerate kinase (EC 2.7.2.3). Genes: Pgk (NEOCOR_R05178, A0A7L2RNS1)
  (2R)-3-phosphoglycerate + ATP = (2R)-3-phospho-glyceroyl phosphate + ADP [RHEA:14801]

Not placed at a step:
Other members. Genes: Aldoa (NEOCOR_R09286, A0A7L2RK99), Aldob (NEOCOR_R09509, A0A7L2RV84), Eno2 (NEOCOR_R03973, A0A7L2S0A4)

Pathway: glycolysis (carbohydrate degradation) in Neodrepanis coruscans.
